Organism: Campylobacter coli. Proteins placed by automatic annotation (unreviewed entries).

Sub-pathway: chorismate from D-erythrose 4-phosphate and phosphoenolpyruvate
Step 4 of 7: shikimate dehydrogenase (NADP(+)) (EC 1.1.1.25). Genes: aroE (D3IX33)
  shikimate + NADP(+) = 3-dehydroshikimate + NADPH + H(+) [RHEA:17737]

Pathway: chorismate biosynthesis (metabolic intermediate biosynthesis) in Campylobacter coli.
